MapMan bin: Protein biosynthesis > aminoacyl-tRNA synthetase activities > alanine-tRNA ligase
Species: Marchantia polymorpha
Database: MapMan bin assignment (PLAZA 5.0)
Identifier: 17.2.1
Parent bin: Protein biosynthesis > aminoacyl-tRNA synthetase activities

Genes assigned to this bin (1):
- Mapoly0065s0015
